Guanine degradation in Dickeya fangzhongdai

Class: Purine metabolism. Proteins placed by automatic annotation (unreviewed entries).

Sub-pathway: xanthine from guanine
Step 1 of 1: guanine deaminase (EC 3.5.4.3). Genes: guaD (CVE23_12800, A0A2K8QPX6)
  guanine + H2O + H(+) = xanthine + NH4(+) [RHEA:14665]
